Organism: Arabidopsis thaliana
Source: MapMan bin assignment (Mercator4 X4, Ensembl Plants 39)

Genes assigned to this bin (1):
- AT1G33320 (Pyridoxal phosphate (PLP)-dependent transferases superfamily protein)

MapMan bin: Amino acid metabolism > biosynthesis > aspartate family > aspartate-derived amino acids > methionine > transsulfuration pathway > cystathionine gamma-synthase
Identifier: 4.1.2.2.6.1.1
Parent bin: Amino acid metabolism > biosynthesis > aspartate family > aspartate-derived amino acids > methionine > transsulfuration pathway
